# Biosynthesis of various antibiotics - Archangium violaceum
KEGG pathway avm00998
Organism: Archangium violaceum (Prokaryotes > Bacteria > Myxococcota > Archangium)
Derived from the reference map by orthology, which does not show that the pathway is active here.
Class: Metabolism > Biosynthesis of other secondary metabolites

Reactions
* Anthraniloyl-CoA => 2-Methylquinolin-4-ol. Anthraniloyl-CoA + 2 Malonyl-CoA <=> 2-Methylquinolin-4-ol + 3 CO2 + 3 CoA (R12049, EC 2.3.1.-). Catalysed by acyl carrier protein: JQX13_07065, JQX13_07170, JQX13_10365, JQX13_34100, JQX13_34105, acpP (JQX13_34680).
* L-Dihydroanticapsin => L-Anticapsin. L-Dihydroanticapsin + NAD+ <=> L-Anticapsin + NADH + H+ (R10917, EC 1.1.1.385). Catalysed by dihydroanticapsin dehydrogenase: JQX13_36925.
